4-hydroxybenzoate biosynthesis II (bacteria and fungi)

Organism: Escherichia coli Nissle 1917
Source: ECOL316435-WGSCyc 22.0 (computationally predicted pathway/genome database)

Identifier: PWY-5755
Synonyms: p-hydroxybenzoate biosynthesis II
Pathway class: 4-Hydroxybenzoate Biosynthesis
Linked pathways: chorismate -> chorismate biosynthesis I
Evidence: computational

Reaction steps:
1. chorismate => 4-hydroxybenzoate + pyruvate (EC 4.1.3.40; CHORPYRLY-RXN)
   enzyme: Chorismate--pyruvate lyase, encoded by GNBM-3822

Genes (1): GNBM-3822
